Hippo signaling pathway - Muntiacus reevesi (Reeves' muntjac)
KEGG pathway mree04390
Organism: Muntiacus reevesi (Reeves' muntjac) (Eukaryotes > Animals > Mammals > Artiodactyla)
Projected from a reference pathway through KEGG orthologs, so not all of it need apply to this organism.
Class: Environmental Information Processing > Signal transduction

Interactions and regulation (reference wiring, genes placed by orthology)
Key: -> activation, -| inhibition, => induced expression, =| repressed expression, --- binding, -+- dissociation, ..> indirect effect, -/- lost interaction, ... state change.
CRB2/CRB1 --- CRB2/CRB1
CDH1 --- CDH1
PARD3 --- PARD6B/PARD6A/PARD6G
PARD6B/PARD6A/PARD6G --- PRKCZ/PRKCI
PATJ --- PALS1
PALS1 --- AMOT
AMOT --- YAP1/WWTR1
WTIP/LIMD1/AJUBA -| SAV1; LATS2/LATS1
LATS2/LATS1 -| YAP1/WWTR1 (phosphorylation)
the complex of LLGL2/LLGL1 + SCRIB + DLG1 group (DLG1, DLG2, DLG3, DLG4, DLG5) -| YAP1/WWTR1 (indirect effect)
FBXW11/BTRC -| YAP1/WWTR1
CSNK1D/CSNK1E -| YAP1/WWTR1
the complex of YAP1/WWTR1 + TP73 => BBC3
the complex of YAP1/WWTR1 + TEAD3 group (TEAD3, TEAD2, TEAD4, TEAD1) => CCN2; GLI2
TGFB1/TGFB2/TGFB3 -> TGFBR1/TGFBR2
TGFBR1/TGFBR2 -> SMAD2/SMAD3 (phosphorylation)
SMAD2/SMAD3 -> BMPR1A/BMPR1B/BMPR2; SMAD1 (phosphorylation)
SMAD2/SMAD3 --- SMAD4
BMPR1A/BMPR1B/BMPR2 -> SMAD1 (phosphorylation)
SMAD1 --- SMAD4
YAP1 -| TGFBR1/TGFBR2; SMAD2/SMAD3
PPP2CA group (PPP2CA, PPP2CB, PPP2R1A, PPP2R1B, PPP2R2C, PPP2R2B, PPP2R2A) -> YAP1/WWTR1 (dephosphorylation)
the complex of PPP1CC/PPP1CB/PPP1CA + TP53BP2 -> YAP1/WWTR1 (dephosphorylation)
YAP1/WWTR1 => AREG; 136152826 [AFP]; ITGB2; FGF1
the complex of SMAD4 + YAP1/WWTR1 + SMAD2/SMAD3 => SERPINE1; CCN2
BMP2 group (BMP2, BMP4, BMP5, BMP6, BMP7, BMP8A, GDF5, GDF6, GDF7, AMH, 136164704 [BMP8]) -> BMPR1A/BMPR1B/BMPR2
WNT1 group (WNT1, WNT2B, WNT2, WNT4, WNT5B, WNT5A, WNT6, WNT7A, WNT7B, WNT8B, WNT9B, WNT9A, WNT10A, WNT10B, WNT11, WNT16) -> FZD7 group (FZD7, FZD1, FZD2, FZD3, FZD4, FZD8, FZD5, FZD6, FZD10, FZD9)
FZD7 group -> DVL2/DVL1/DVL3
the complex of CSNK1D/CSNK1E + DVL2/DVL1/DVL3 -| GSK3B
GSK3B -| the complex of CTNNB1 + APC2/APC + AXIN1/AXIN2 (phosphorylation)
the complex of WWTR1 + YWHAZ group (YWHAZ, YWHAB, YWHAQ, YWHAE, YWHAH, YWHAG, 136148888 [YWHAB_Q_Z], 136154084 [YWHAB_Q_Z]) -| CSNK1D/CSNK1E
CTNNB1 -> TCF7 group (TCF7, TCF7L1, TCF7L2, LEF1)
the complex of SMAD1 + SMAD4 + YAP1 => ID1; ID2
the complex of TCF7 group + TEAD3 group + YAP1 => AXIN1/AXIN2; NKD2/NKD1; MYC; CCND1/CCND2/CCND3; SOX2; SNAI2; BIRC3/BIRC2
CTNNA1/CTNNA3/CTNNA2 -> YWHAZ group
YWHAZ group --- YAP1/WWTR1

Genes
WNT2B (136147521): wingless-type MMTV integration site family, member 2 [K00182]
WNT2 (136170624): wingless-type MMTV integration site family, member 2 [K00182]
WNT4 (136163075): wingless-type MMTV integration site family, member 4 [K00408]
WNT5B (136160245): wingless-type MMTV integration site family, member 5 [K00444]
WNT5A (136166737): wingless-type MMTV integration site family, member 5 [K00444]
WNT6 (136163213): wingless-type MMTV integration site family, member 6 [K00445]
WNT7A (136167875): wingless-type MMTV integration site family, member 7 [K00572]
WNT7B (136175081): wingless-type MMTV integration site family, member 7 [K00572]
WNT8B (136159028): protein Wnt-8b [K00714]
WNT9B (136149325): wingless-type MMTV integration site family, member 9 [K01064]
WNT9A (136155513): wingless-type MMTV integration site family, member 9 [K01064]
WNT10A (136163212): wingless-type MMTV integration site family, member 10 [K01357]
WNT10B (136166092): wingless-type MMTV integration site family, member 10 [K01357]
WNT11 (136174832): wingless-type MMTV integration site family, member 11 [K01384]
WNT16 (136170518): wingless-type MMTV integration site family, member 16 [K01558]
APC2 (136156085): adenomatosis polyposis coli protein [K02085]
APC (136172340): adenomatosis polyposis coli protein [K02085]
CTNNB1 (136166600): catenin beta 1 [K02105]
AXIN1 (136160367): axin 1 [K02157]
FZD2 (136149161): frizzled 2 [K02235]
FZD3 (136148310): frizzled 3 [K02329]
DVL2 (136150048): segment polarity protein dishevelled [K02353]
DVL1 (136168472): segment polarity protein dishevelled [K02353]
DVL3 (136173255): segment polarity protein dishevelled [K02353]
FZD4 (136169103): frizzled 4 [K02354]
FZD8 (136159187): frizzled 5/8 [K02375]
FZD5 (136164959): frizzled 5/8 [K02375]
FZD6 (136145078): frizzled 6 [K02376]
FZD7 (136164992): frizzled 1/7 [K02432]
FZD1 (136170421): frizzled 1/7 [K02432]
TCF7 (136167824): transcription factor 7 [K02620]
FZD10 (136145989): frizzled 9/10 [K02842]
FZD9 (136158574): frizzled 9/10 [K02842]
GSK3B (136173713): glycogen synthase kinase 3 beta [K03083; EC 2.7.11.26]
WNT1 (136166091): wingless-type MMTV integration site family, member 1 [K03209]
NKD2 (136146452): naked cuticle [K03213]
NKD1 (136158666): naked cuticle [K03213]
FBXW11 (136146321): F-box and WD-40 domain protein 1/11 [K03362]
BTRC (136160068): F-box and WD-40 domain protein 1/11 [K03362]
PPP2R1A (136161654): serine/threonine-protein phosphatase 2A regulatory subunit A [K03456]
PPP2R1B (136174270): serine/threonine-protein phosphatase 2A regulatory subunit A [K03456]
SERPINE1 (136160793): (RefSeq) plasminogen activator inhibitor 1 [K03982]
PARD3 (136159160): partitioning defective protein 3 [K04237]
PPP2R2C (136152820): serine/threonine-protein phosphatase 2A regulatory subunit B [K04354]
PPP2R2B (136168333): serine/threonine-protein phosphatase 2A regulatory subunit B [K04354]
PPP2R2A (136176282): serine/threonine-protein phosphatase 2A regulatory subunit B [K04354]
MYC (136145030): Myc proto-oncogene protein [K04377]
PPP2CA (136156117): (RefSeq) serine/threonine-protein phosphatase 2A catalytic subunit alpha isoform [K04382; EC 3.1.3.16]
PPP2CB (136176603): (RefSeq) serine/threonine-protein phosphatase 2A catalytic subunit beta isoform [K04382; EC 3.1.3.16]
AXIN2 (136148963): axin 2 [K04385]
TGFBR2 (136166538): TGF-beta receptor type-2 [K04388; EC 2.7.11.30]
TCF7L1 (136162844): transcription factor 7-like 1 [K04490]
TCF7L2 (136160134): transcription factor 7-like 2 [K04491]
LEF1 (136147821): lymphoid enhancer-binding factor 1 [K04492]
SMAD2 (136166452): mothers against decapentaplegic homolog 2 [K04500]
SMAD4 (136166473): mothers against decapentaplegic homolog 4 [K04501]
CCND1 (136169829): G1/S-specific cyclin-D1 [K04503]
BMP4 (136171949): bone morphogenetic protein 4 [K04662]
BMP5 (136151331): bone morphogenetic protein 5 [K04663]
GDF5 (136157988): growth differentiation factor 5 [K04664]
AMH (136167018): anti-mullerian hormone [K04665]
BMPR2 (136164988): bone morphogenetic protein receptor type-2 [K04671; EC 2.7.11.30]
BMPR1A (136159914): bone morphogenetic protein receptor type-1A [K04673; EC 2.7.11.30]
TGFBR1 (136148701): TGF-beta receptor type-1 [K04674; EC 2.7.11.30]
SMAD1 (136145748): mothers against decapentaplegic homolog 1 [K04676]
ID1 (136157957): DNA-binding protein inhibitor ID1 [K04680]
CDH1 (136161108): cadherin 1, type 1, E-cadherin [K05689]
CTNNA1 (136156158): catenin alpha [K05691]
CTNNA3 (136158099): catenin alpha [K05691]
CTNNA2 (136162833): catenin alpha [K05691]
ACTG1 (136149337): (RefSeq) actin, cytoplasmic 2 [K05692]
ACTB (136160283): (RefSeq) actin, cytoplasmic 1 [K05692]
SNAI2 (136144864): snail 2 [K05706]
PRKCI (136173204): atypical protein kinase C iota type [K06069; EC 2.7.11.13]
PALS1 (136171469): MAGUK p55 subfamily member 5 [K06091]
PATJ (136150965): InaD-like protein [K06092]
PARD6B (136159691): partitioning defective protein 6 [K06093]
PARD6A (136161079): partitioning defective protein 6 [K06093]
PARD6G (136167603): partitioning defective protein 6 [K06093]
LLGL2 (136149026): lethal(2) giant larvae protein [K06094]
LLGL1 (136150006): lethal(2) giant larvae protein [K06094]
PPP1CC (136145782): serine/threonine-protein phosphatase PP1 catalytic subunit [K06269; EC 3.1.3.16]
PPP1CB (136164118): serine/threonine-protein phosphatase PP1 catalytic subunit [K06269; EC 3.1.3.16]
PPP1CA (136169795): serine/threonine-protein phosphatase PP1 catalytic subunit [K06269; EC 3.1.3.16]
ITGB2 (136173078): (RefSeq) integrin beta-2 [K06464]
YWHAE (136150278): (RefSeq) 14-3-3 protein epsilon isoform X1 [K06630]
MOB1B (136152699): MOB kinase activator 1 [K06685]
MOB1A (136164518): MOB kinase activator 1 [K06685]
CCN2 (136165227): connective tissue growth factor (insulin-like growth factor-binding protein 8) [K06827]
LATS2 (136144063): serine/threonine-protein kinase LATS1/2 [K08791; EC 2.7.11.1]
LATS1 (136165162): serine/threonine-protein kinase LATS1/2 [K08791; EC 2.7.11.1]
CSNK1D (136149173): casein kinase 1, delta [K08959; EC 2.7.11.1]
CSNK1E (136173998): casein kinase 1, epsilon [K08960; EC 2.7.11.1]
TEAD3 (136151392): transcriptional enhancer factor [K09448]
TEAD2 (136161535): transcriptional enhancer factor [K09448]
TEAD4 (136173250): transcriptional enhancer factor [K09448]
TEAD1 (136174956): transcriptional enhancer factor [K09448]
AREG (136153016): amphiregulin [K09782]
RASSF1 (136166795): Ras association domain-containing protein 1 [K09850]
RASSF6 (136152710): Ras association domain-containing protein 6 [K09854]
BBC3 (136158839): Bcl-2-binding component 3 [K10132]
TP73 (136169087): tumor protein p73 [K10148]
CCND2 (136173183): G1/S-specific cyclin-D2 [K10151]
CCND3 (136151299): G1/S-specific cyclin-D3 [K10152]
DLG4 (136150047): discs large protein 4 [K11828]
DLG2 (136169169): discs large protein 2 [K12075]
DLG1 (136173725): disks large protein 1 [K12076]
TGFB1 (136161363): transforming growth factor beta-1 [K13375]
TGFB2 (136169988): transforming growth factor beta-2 [K13376]
TGFB3 (136171685): transforming growth factor beta-3 [K13377]
BMPR1B (136147856): bone morphogenetic protein receptor type-1B [K13578; EC 2.7.11.30]
BIRC3 (136174098): baculoviral IAP repeat-containing protein 2/3 [K16060]
BIRC2 (136174355): baculoviral IAP repeat-containing protein 2/3 [K16060]
136152826: alpha-fetoprotein [K16144]
SCRIB (136144925): protein scribble [K16175]
YWHAZ (136145166): (RefSeq) 14-3-3 protein zeta/delta [K16197]
136148888: 14-3-3 protein theta [K16197]
136154084: 14-3-3 protein theta-like isoform X1 [K16197]
YWHAB (136159628): (RefSeq) 14-3-3 protein beta/alpha [K16197]
YWHAQ (136163828): (RefSeq) 14-3-3 protein theta isoform X1 [K16197]
YWHAH (136145570): (RefSeq) 14-3-3 protein eta [K16198]
YWHAG (136160775): (RefSeq) 14-3-3 protein gamma [K16198]
BMP6 (136151900): bone morphogenetic protein 6 [K16620]
BMP7 (136159470): bone morphogenetic protein 7 [K16621]
136164704: bone morphogenetic protein 8 [K16622]
BMP8A (136164716): bone morphogenetic protein 8 [K16622]
CRB2 (136163911): protein crumbs [K16681]
CRB1 (136169424): protein crumbs [K16681]
WTIP (136161180): LIM domain-containing protein [K16682]
LIMD1 (136166904): LIM domain-containing protein [K16682]
AJUBA (136171849): LIM domain-containing protein [K16682]
NF2 (136145409): merlin [K16684]
WWC1 (136156356): protein KIBRA [K16685]
SAV1 (136171609): scaffold protein salvador [K16686]
YAP1 (136175289): transcriptional coactivator YAP1 [K16687]
SOX2 (136173596): transcription factor SOX2 (SOX group B) [K16796]
GLI2 (136165244): zinc finger protein GLI2 [K16798]
AMOT (136153779): angiomotin [K16819]
WWTR1 (136173258): WW domain-containing transcription regulator protein 1 [K16820]
FRMD1 (136165073): FERM domain-containing protein 1 [K16821]
FRMD6 (136171585): FERM domain-containing protein 6 [K16822]
TP53BP2 (136170010): apoptosis-stimulating of p53 protein 2 [K16823]
ID2 (136163818): DNA-binding protein inhibitor ID2 [K17693]
FGF1 (136156240): fibroblast growth factor 1 [K18496]
PRKCZ (136168451): atypical protein kinase C zeta type [K18952; EC 2.7.11.13]
GDF6 (136144653): growth differentiation factor 6 [K20012]
GDF7 (136162739): growth differentiation factor 7 [K20013]
DLG3 (136153456): discs large protein 3 [K21098]
BMP2 (136159356): bone morphogenetic protein 2 [K21283]
SMAD3 (136171434): mothers against decapentaplegic homolog 3 [K23605]
DLG5 (136159896): discs large protein 5 [K24050]
